# Sulfur metabolism - Mesorhizobium opportunistum
KEGG pathway mop00920
Organism: Mesorhizobium opportunistum (Prokaryotes > Bacteria > Alphaproteobacteria > Mesorhizobium)
Projected from a reference pathway through KEGG orthologs, so not all of it need apply to this organism.
Class: Metabolism > Energy metabolism

Sulfur is an essential element for life and the metabolism of organic sulfur compounds plays an important role in the global sulfur cycle. Sulfur occurs in various oxidation states ranging from +6 in sulfate to -2 in sulfide (H2S). Sulfate reduction can occur in both an energy consuming assimilatory pathway and an energy producing dissimilatory pathway. The assimilatory pathway, which is found in a wide range of organisms, produces reduced sulfur compounds for the biosynthesis of S-containing amino acids and does not lead to direct excretion of sulfide. In the dissimilatory pathway, which is restricted to obligatory anaerobic bacterial and archaeal lineages, sulfate (or sulfur) is the terminal electron acceptor of the respiratory chain producing large quantities of inorganic sulfide. Both pathways start from the activation of sulfate by reaction with ATP to form adenylyl sulfate (APS). In the assimilatory pathway APS is converted to 3'-phosphoadenylyl sulfate (PAPS) and then reduced to sulfite, and sulfite is further reduced to sulfide by the assimilatory sulfite reductase. In the dissimilatory pathway APS is directly reduced to sulfite, and sulfite is further reduced to sulfide by the dissimilatory sulfite reductase. The capacity for oxidation of sulfur is quite widespread among bacteria and archaea, comprising phototrophs and chemolithoautotrophs. The SOX (sulfur-oxidation) system is a well-known sulfur oxidation pathway and is found in both photosynthetic and non-photosynthetic sulfur-oxidizing bacteria. Green sulfur bacteria and purple sulfur bacteria carry out anoxygenic photosynthesis with reduced sulfur compounds such as sulfide and elemental sulfur, as well as thiosulfate (in some species with the SOX system), as the electron donor for photoautotrophic growth. In some chemolithoautotrophic sulfur oxidizers (such as Thiobacillus denitrificans), it has been suggested that dissimilatory sulfur reduction enzymes operate in the reverse direction, forming a sulfur oxidation pathway from sulfite to APS and then to sulfate.

Cysteine biosynthesis, serine => cysteine (module M00021, complete in this genome)
1. L-Serine => O-Acetyl-L-serine. L-Serine + Acetyl-CoA <=> O-Acetyl-L-serine + CoA (R00586, EC 2.3.1.30). Catalysed by serine O-acetyltransferase: Mesop_4710.
2. O-Acetyl-L-serine + Hydrogen sulfide => L-Cysteine. O-Acetyl-L-serine + Hydrogen sulfide <=> L-Cysteine + Acetate (R00897, EC 2.5.1.47). Catalysed by cysteine synthase: Mesop_0768, Mesop_0805, Mesop_4520, Mesop_4573.

Assimilatory sulfate reduction, sulfate => H2S (module M00176, partly present)
1. Sulfate <=> Adenylyl sulfate. ATP + Sulfate <=> Diphosphate + Adenylyl sulfate (R00529, EC 2.7.7.4). Catalysed by bifunctional enzyme CysN/CysC: Mesop_2106, Mesop_5463; sulfate adenylyltransferase subunit 2: Mesop_2107, Mesop_5464.
2. Adenylyl sulfate => 3'-Phosphoadenylyl sulfate. ATP + Adenylyl sulfate <=> ADP + 3'-Phosphoadenylyl sulfate (R00509, EC 2.7.1.25). Catalysed by bifunctional enzyme CysN/CysC: Mesop_2106, Mesop_5463.
3. 3'-Phosphoadenylyl sulfate => Sulfite. Thioredoxin + 3'-Phosphoadenylyl sulfate <=> Thioredoxin disulfide + Sulfite + Adenosine 3',5'-bisphosphate (R02021, EC 1.8.4.8). Catalysed by phosphoadenosine phosphosulfate reductase: Mesop_1771.
4. Sulfite <=> Hydrogen sulfide. Hydrogen sulfide + 3 NADP+ + 3 H2O <=> Sulfite + 3 NADPH + 3 H+ (R00858, EC 1.8.1.2). Catalysed by sulfite reductase (NADPH) hemoprotein beta-component: Mesop_1770.

Dimethylsulfoniopropionate (DMSP) degradation, demethylation pathway, DMSP => methanethiol (module M00990, partly present)
1. S,S-Dimethyl-beta-propiothetin => 3-(Methylthio)propanoate. Reaction R10333. No gene is listed for this step.
2. 3-(Methylthio)propanoate => 3-(Methylthio)propanoyl-CoA. ATP + 3-(Methylthio)propanoate + CoA <=> AMP + Diphosphate + 3-(Methylthio)propanoyl-CoA (R10820, EC 6.2.1.44). Catalysed by 3-(methylthio)propionyl---CoA ligase: Mesop_5477, Mesop_5751.
3. 3-(Methylthio)propanoyl-CoA => 3-(Methylthio)acryloyl-CoA. 3-(Methylthio)propanoyl-CoA + Acceptor <=> 3-(Methylthio)acryloyl-CoA + Reduced acceptor (R11130, EC 1.3.99.41). Catalysed by 3-(methylsulfanyl)propanoyl-CoA dehydrogenase: Mesop_5641, Mesop_6653.
4. 3-(Methylthio)acryloyl-CoA => Methanethiol + Acetaldehyde. Reaction R10936. No gene is listed for this step.

Further reactions
- 3'-Phosphoadenylyl sulfate => Adenylyl sulfate. 3'-Phosphoadenylyl sulfate + H2O <=> Adenylyl sulfate + Orthophosphate (R00508, EC 3.1.3.7). Catalysed by 3'(2'), 5'-bisphosphate nucleotidase: Mesop_5462.
- O-Succinyl-L-homoserine + Hydrogen sulfide => Succinate + L-Homocysteine. O-Succinyl-L-homoserine + Hydrogen sulfide <=> L-Homocysteine + Succinate (R01288, EC 2.5.1.-). Catalysed by O-succinylhomoserine sulfhydrylase: Mesop_6629.
- Sulfite => Sulfate. Sulfite + Quinone + H2O <=> Sulfate + Hydroquinone (R11487, EC 1.8.5.6). Catalysed by sulfite dehydrogenase (quinone) subunit SoeA: Mesop_6660; sulfite dehydrogenase (quinone) subunit SoeB: Mesop_6661; sulfite dehydrogenase (quinone) subunit SoeC: Mesop_6662.
- Thiosulfate => Sulfite. Thiosulfate + Cyanide ion <=> Sulfite + Thiocyanate (R01931, EC 2.8.1.1). Catalysed by thiosulfate/3-mercaptopyruvate sulfurtransferase: Mesop_4571.
- L-Homoserine => O-Succinyl-L-homoserine. Succinyl-CoA + L-Homoserine <=> CoA + O-Succinyl-L-homoserine (R01777, EC 2.3.1.46). Catalysed by homoserine O-acetyltransferase/O-succinyltransferase: Mesop_1582.
- Alkanesulfonate => Sulfite. Alkanesulfonate + Reduced FMN + Oxygen <=> Aldehyde + FMN + Sulfite + H2O (R07210, EC 1.14.14.5). Catalysed by FMN reductase: Mesop_0269; alkanesulfonate monooxygenase: Mesop_1132, Mesop_0278.
- Dimethyl sulfone => Methanesulfonic acid. Dimethyl sulfone + 2 Reduced FMN + 2 Oxygen <=> Methanesulfonic acid + Formaldehyde + 2 FMN + 2 H2O (R10203, EC 1.14.14.35). Catalysed by dimethylsulfone monooxygenase: Mesop_0276.
- Methanesulfonic acid => Sulfite. Methanesulfonic acid + Reduced FMN + Oxygen <=> FMN + Sulfite + H2O + Formaldehyde (R10206, EC 1.14.14.34, 1.14.14.5). Catalysed by FMN reductase: Mesop_0269; alkanesulfonate monooxygenase: Mesop_1132, Mesop_0278.

Other genes on the map
- Mesop_3446: sulfate ABC transporter, periplasmic sulfate-binding protein [K02048]
- Mesop_2120: sulfate ABC transporter, periplasmic sulfate-binding protein [K23163]
- Mesop_3451: sulfate ABC transporter, periplasmic sulfate-binding protein [K23163]
- Mesop_3450: sulfate ABC transporter, inner membrane subunit CysT [K02046]
- Mesop_2116: sulfate ABC transporter, inner membrane subunit CysT [K02046]
- Mesop_3449: sulfate ABC transporter, inner membrane subunit CysW [K02047]
- Mesop_2117: sulfate ABC transporter, inner membrane subunit CysW [K02047]
- Mesop_3448: sulfate ABC transporter, ATPase subunit [K02045; EC 7.3.2.3]
- Mesop_2118: sulfate ABC transporter, ATPase subunit [K02045; EC 7.3.2.3]
- Mesop_0878: taurine ABC transporter, periplasmic binding protein [K15551]
- Mesop_0876: binding-protein-dependent transport systems inner membrane component [K15552]
- Mesop_0877: ABC transporter related protein [K10831; EC 7.6.2.7]
- Mesop_0415: NMT1/THI5 like domain protein [K15553]
- Mesop_5181: NMT1/THI5 like domain protein [K15553]
- Mesop_0416: binding-protein-dependent transport systems inner membrane component [K15554]
- Mesop_5179: binding-protein-dependent transport systems inner membrane component [K15554]
- Mesop_0417: ABC transporter related protein [K15555; EC 7.6.2.14]
- Mesop_5180: ABC transporter related protein [K15555; EC 7.6.2.14]

Compounds on the reference map, across all species
Acetate; Succinate; 3'-Phosphoadenylyl sulfate; Adenosine 3',5'-bisphosphate; Sulfate; L-Serine; Acetaldehyde; Sulfur; Sulfite; L-Cysteine; L-Homocysteine; Adenylyl sulfate; Taurine; L-Homoserine; Hydrogen sulfide; Thiosulfate; Methanethiol; Dimethyl sulfide; O-Acetyl-L-serine; O-Succinyl-L-homoserine; Trithionate; Tetrathionate; 2-(Methylthio)ethanesulfonate; S,S-Dimethyl-beta-propiothetin; 3-(Methylthio)propanoate; Dimethyl sulfone; Dimethyl sulfoxide; Methanesulfonic acid; Alkanesulfonate; Polysulfide; 3-(Methylthio)propanoyl-CoA; 3-(Methylthio)acryloyl-CoA

Modules complete in this genome
- Cysteine biosynthesis, serine => cysteine (M00021)
